Carbohydrate-active enzymes of one genome, by CAZy family (locus or protein name [GenBank protein]).
Glycoside Hydrolases (GH) in 36 proteins; GlycosylTransferases (GT) in 44 proteins; Carbohydrate Esterases (CE) in 16 proteins; Carbohydrate-Binding Modules (CBM) in 8 proteins

GH3
  MLAC_40250 (BglS) [BBX98731.1]
  MLAC_39490 [BBX98655.1]
GH5
  MLAC_44960 [BBX99202.1]
GH6
  MLAC_30480 (Cela1) [BBX97754.1]
GH13
  MLAC_25540 (AglA) [BBX97260.1]
  MLAC_41030 (TreS) [BBX98809.1]
  MLAC_09950 (GlgE) [BBX95701.1]
  MLAC_14430 (TreY) [BBX96149.1]
GH15
  MLAC_24780 [BBX97184.1]
GH16
  MLAC_19570 [BBX96663.1]
  MLAC_38690 [BBX98575.1]
  MLAC_38740 [BBX98580.1]
GH18
  MLAC_15300 (fragment) [BBX96236.1]
GH38
  MLAC_35260 [BBX98232.1]
GH57
  MLAC_29640 [BBX97670.1]
GH65
  MLAC_33540 [BBX98060.1]
  MLAC_23390 [BBX97045.1]
GH76
  MLAC_37970 [BBX98503.1]
GH77
  MLAC_17340 (MalQ) [BBX96440.1]
GH92
  MLAC_35660 [BBX98272.1]
GH176
  MLAC_03960 [BBX95102.1]
GH183
  MLAC_09440 [BBX95650.1]
  MLAC_45680 [BBX99274.1]
GHnc
  MLAC_31280 (LpqU) [BBX97834.1]
  MLAC_24660 (RpfD) [BBX97172.1]
  MLAC_08550 [BBX95561.1]
  MLAC_43270 [BBX99033.1]
  MLAC_25350 (RpfE) [BBX97241.1]
  MLAC_18400 (RpfC) [BBX96546.1]
  MLAC_10660 [BBX95772.1]
  MLAC_19630 [BBX96669.1]
GT1
  MLAC_19720 (fragment) [BBX96678.1]
  MLAC_13820 (fragment) [BBX96088.1]
  MLAC_26700 [BBX97376.1]
  MLAC_28950 (fragment) [BBX97601.1]
GT2
  MLAC_13780 [BBX96084.1]
  MLAC_36130 [BBX98319.1]
  MLAC_20410 [BBX96747.1]
  MLAC_11140 [BBX95820.1]
  MLAC_14110 [BBX96117.1]
  MLAC_13740 [BBX96080.1]
  MLAC_34920 (MftF) [BBX98198.1]
  MLAC_44500 (Glft1) [BBX99156.1]
  MLAC_44180 [BBX99124.1]
  MLAC_46660 [BBX99372.1]
  MLAC_02090 [BBX94915.1]
  MLAC_04450 (WbbL) [BBX95151.1]
GT4
  MLAC_03950 [BBX95101.1]
  MLAC_29650 [BBX97671.1]
  MLAC_21940 (Pimb_1) [BBX96900.1]
  MLAC_36680 (MshA) [BBX98374.1]
  MLAC_39670 [BBX98673.1]
  MLAC_11190 (PimA) [BBX95825.1]
  MLAC_35960 (Pimb_2) [BBX98302.1]
  MLAC_08410 (GlgA) [BBX95547.1]
  MLAC_45990 (fragment) [BBX99305.1]
  MLAC_16910 [BBX96397.1]
GT20
  MLAC_00470 (OtsA) [BBX94753.1]
GT28
  MLAC_21590 (MurG) [BBX96865.1]
GT35
  MLAC_09960 (GlgP) [BBX95702.1]
GT39
  MLAC_31580 (PmT) [BBX97864.1]
GT51
  MLAC_42270 (Pona1) [BBX98933.1]
  MLAC_46140 (Pona2) [BBX99320.1]
GT53
  MLAC_44400 (EmbC) [BBX99146.1]
  MLAC_44350 (EmbA) [BBX99141.1]
  MLAC_44340 (EmbB) [BBX99140.1]
GT81
  MLAC_08370 [BBX95543.1]
GT83
  MLAC_38680 [BBX98574.1]
  MLAC_15100 [BBX96216.1]
GT85
  MLAC_44410 (AftA) [BBX99147.1]
GT87
  MLAC_21870 (fragment) [BBX96893.1]
  MLAC_07650 (PimE) [BBX95471.1]
GT89
  MLAC_44210 (AftB) [BBX99127.1]
GT119
  MLAC_21600 (FtsW) [BBX96866.1]
  MLAC_42580 (RodA) [BBX98964.1]
CE1
  MLAC_44240 (FbpA) [BBX99130.1]
  MLAC_41000 (Fbpc_2) [BBX98806.1]
  MLAC_18460 (FbpB) [BBX96552.1]
  MLAC_44250 (Mpt51) [BBX99131.1]
  MLAC_32110 (Fbpc_1) [BBX97917.1]
CE4
  MLAC_06710 [BBX95377.1]
CE5
  MLAC_19760 [BBX96682.1]
  MLAC_17030 (Cut1) [BBX96409.1]
  MLAC_45360 (Cut5) [BBX99242.1]
  MLAC_41580 [BBX98864.1]
  MLAC_19610 (Cut2) [BBX96667.1]
  MLAC_25640 [BBX97270.1]
  MLAC_33980 (Cut3) [BBX98104.1]
CE9
  MLAC_33020 (NagA) [BBX98008.1]
CE14
  MLAC_07760 (MshB) [BBX95482.1]
  MLAC_06430 (McA) [BBX95349.1]
CBM2
  MLAC_19870 [BBX96693.1]
CBM2+CBM2+GH18
  MLAC_09510 [BBX95657.1]
  MLAC_30810 (fragment) [BBX97787.1]
CBM13
  MLAC_20490 [BBX96755.1]
  MLAC_12840 [BBX95990.1]
CBM48+GH13
  MLAC_14420 (TreZ) [BBX96148.1]
  MLAC_09940 (GlgB) [BBX95700.1]
  MLAC_14440 (GlgX) [BBX96150.1]

Together, these records describe Mycobacterium lacus JCM 15657.